Pathway: Pentose phosphate pathway - Corynebacterium ulcerans 809
KEGG pathway cuc00030
Organism: Corynebacterium ulcerans 809 (Prokaryotes > Bacteria > Actinomycetota > Corynebacterium)
Genes are placed on KEGG's reference pathway by orthology. The organism may not use every step.
Class: Metabolism > Carbohydrate metabolism

The pentose phosphate pathway is a process of glucose turnover that produces NADPH as reducing equivalents and pentoses as essential parts of nucleotides. There are two different phases in the pathway. One is irreversible oxidative phase in which glucose-6P is converted to ribulose-5P by oxidative decarboxylation, and NADPH is generated. The other is reversible non-oxidative phase in which phosphorylated sugars are interconverted to generate xylulose-5P, ribulose-5P, and ribose-5P. Phosphoribosyl pyrophosphate (PRPP) formed from ribose-5P is an activated compound used in the biosynthesis of histidine and purine/pyrimidine nucleotides. This pathway map also shows the Entner-Doudoroff pathway where 6-P-gluconate is dehydrated and then cleaved into pyruvate and glyceraldehyde-3P.

Pentose phosphate pathway (Pentose phosphate cycle) (module M00004, complete in this genome)
1) beta-D-Glucose 6-phosphate => D-Glucono-1,5-lactone 6-phosphate. beta-D-Glucose 6-phosphate + NADP+ <=> D-Glucono-1,5-lactone 6-phosphate + NADPH + H+ (R02736, EC 1.1.1.363, 1.1.1.49). Catalysed by glucose-6-phosphate 1-dehydrogenase: zwf (CULC809_01202). Alternatively: beta-D-Glucose 6-phosphate + NAD+ <=> D-Glucono-1,5-lactone 6-phosphate + NADH + H+ (R10907, EC 1.1.1.363). Catalysed by glucose-6-phosphate 1-dehydrogenase: zwf.
2) D-Glucono-1,5-lactone 6-phosphate => 6-Phospho-D-gluconate. D-Glucono-1,5-lactone 6-phosphate + H2O <=> 6-Phospho-D-gluconate (R02035, EC 3.1.1.31). Catalysed by 6-phosphogluconolactonase: devB (CULC809_01204).
3) 6-Phospho-D-gluconate => D-Ribulose 5-phosphate. 6-Phospho-D-gluconate + NADP+ <=> D-Ribulose 5-phosphate + CO2 + NADPH + H+ (R01528, EC 1.1.1.44). Catalysed by 6-phosphogluconate dehydrogenase: gnd (CULC809_01059). Alternatively: 6-Phospho-D-gluconate + NAD+ <=> D-Ribulose 5-phosphate + CO2 + NADH + H+ (R10221, EC 1.1.1.343). Catalysed by 6-phosphogluconate dehydrogenase: gnd.
4) D-Ribulose 5-phosphate <=> D-Xylulose 5-phosphate (R01529, EC 5.1.3.1). Catalysed by ribulose-phosphate 3-epimerase: rpe (CULC809_01219).
5) From the product of step 3: D-Ribulose 5-phosphate <=> D-Ribose 5-phosphate. D-Ribose 5-phosphate <=> D-Ribulose 5-phosphate (R01056, EC 5.3.1.6). Catalysed by ribose 5-phosphate isomerase B: rpi (CULC809_01685).
6) D-Ribose 5-phosphate + D-Xylulose 5-phosphate <=> Sedoheptulose 7-phosphate + D-Glyceraldehyde 3-phosphate. Sedoheptulose 7-phosphate + D-Glyceraldehyde 3-phosphate <=> D-Ribose 5-phosphate + D-Xylulose 5-phosphate (R01641, EC 2.2.1.1). Catalysed by transketolase: tkt (CULC809_01200).
7) Sedoheptulose 7-phosphate + D-Glyceraldehyde 3-phosphate <=> D-Erythrose 4-phosphate + D-Fructose 6-phosphate (R08575, EC 2.2.1.2). Catalysed by transaldolase: tal (CULC809_01201).
8) D-Erythrose 4-phosphate + D-Xylulose 5-phosphate <=> D-Fructose 6-phosphate + D-Glyceraldehyde 3-phosphate. D-Fructose 6-phosphate + D-Glyceraldehyde 3-phosphate <=> D-Erythrose 4-phosphate + D-Xylulose 5-phosphate (R01067, EC 2.2.1.1). Catalysed by transketolase: tkt.
9) D-Fructose 6-phosphate <=> alpha-D-Glucose 6-phosphate. alpha-D-Glucose 6-phosphate <=> D-Fructose 6-phosphate (R13199, EC 5.3.1.9). Catalysed by glucose-6-phosphate isomerase: pgi (CULC809_00682).
10) alpha-D-Glucose 6-phosphate <=> beta-D-Glucose 6-phosphate (R02739, EC 5.3.1.9). Catalysed by glucose-6-phosphate isomerase: pgi.

Formaldehyde assimilation, ribulose monophosphate pathway (module M00345, partly present)
1) D-Ribulose 5-phosphate + Formaldehyde <=> D-arabino-Hex-3-ulose 6-phosphate. Reaction R05338. No gene is listed for this step.
2) D-arabino-Hex-3-ulose 6-phosphate <=> D-Fructose 6-phosphate. Reaction R05339. No gene is listed for this step.
3) D-Fructose 6-phosphate => D-Fructose 1,6-bisphosphate. ATP + D-Fructose 6-phosphate <=> ADP + D-Fructose 1,6-bisphosphate (R00756, EC 2.7.1.11). Catalysed by ATP-dependent phosphofructokinase / diphosphate-dependent phosphofructokinase: pfkA (CULC809_00926).
4) D-Fructose 1,6-bisphosphate <=> D-Glyceraldehyde 3-phosphate. D-Fructose 1,6-bisphosphate <=> Glycerone phosphate + D-Glyceraldehyde 3-phosphate (R01068, EC 4.1.2.13). Catalysed by fructose-bisphosphate aldolase, class II: fba (CULC809_01941).

Further reactions
* D-Ribose 5-phosphate <=> 5-Phospho-alpha-D-ribose 1-diphosphate. ATP + D-Ribose 5-phosphate <=> AMP + 5-Phospho-alpha-D-ribose 1-diphosphate (R01049, EC 2.7.6.1). Catalysed by ribose-phosphate pyrophosphokinase: prsA (CULC809_00747).
* D-Fructose 6-phosphate <=> D-Fructose 1,6-bisphosphate. Diphosphate + D-Fructose 6-phosphate <=> Orthophosphate + D-Fructose 1,6-bisphosphate (R00764, EC 2.7.1.90). Catalysed by ATP-dependent phosphofructokinase / diphosphate-dependent phosphofructokinase: pfkA.
* D-Fructose 1,6-bisphosphate => D-Fructose 6-phosphate. D-Fructose 1,6-bisphosphate + H2O <=> D-Fructose 6-phosphate + Orthophosphate (R00762, EC 3.1.3.11). Catalysed by fructose-1,6-bisphosphatase II: glpX (CULC809_00782).
* alpha-D-Glucose 6-phosphate <=> beta-D-Fructose 6-phosphate (R02740, EC 5.3.1.9). Catalysed by glucose-6-phosphate isomerase: pgi.
* D-Gluconic acid => 6-Phospho-D-gluconate. ATP + D-Gluconic acid <=> ADP + 6-Phospho-D-gluconate (R01737, EC 2.7.1.12). Catalysed by gluconokinase: CULC809_00190.
* D-Ribose <=> D-Ribose 5-phosphate. ATP + D-Ribose <=> ADP + D-Ribose 5-phosphate (R01051, EC 2.7.1.15). Catalysed by ribokinase: rbsK (CULC809_00531).
* alpha-D-Ribose 1-phosphate <=> D-Ribose 5-phosphate (R01057, EC 5.4.2.2). Catalysed by phosphoglucomutase: pgm (CULC809_01760).
* 2-Deoxy-D-ribose 5-phosphate <=> D-Glyceraldehyde 3-phosphate. 2-Deoxy-D-ribose 5-phosphate <=> D-Glyceraldehyde 3-phosphate + Acetaldehyde (R01066, EC 4.1.2.4). Catalysed by deoxyribose-phosphate aldolase: deoC1 (CULC809_00214), deoC2 (CULC809_00291).
* Deoxyribose <=> 2-Deoxy-D-ribose 5-phosphate. 2-Deoxy-D-ribose 5-phosphate + ADP <=> Deoxyribose + ATP (R02750, EC 2.7.1.15). Catalysed by ribokinase: rbsK.

Compounds on the reference map, across all species
Pyruvate; D-Glucose; D-Fructose 6-phosphate; D-Ribose 5-phosphate; D-Glyceraldehyde 3-phosphate; 5-Phospho-alpha-D-ribose 1-diphosphate; D-Ribose; 3-Phospho-D-glycerate; D-Glucono-1,5-lactone; D-Ribulose 5-phosphate; 2-Dehydro-3-deoxy-D-gluconate; beta-D-Glucose; D-Xylulose 5-phosphate; D-Gluconic acid; D-Glycerate; D-Erythrose 4-phosphate; 6-Phospho-D-gluconate; D-Fructose 1,6-bisphosphate; D-Glyceraldehyde; alpha-D-Ribose 1-phosphate; 2-Phospho-D-glycerate; alpha-D-Glucose 6-phosphate; 2-Deoxy-D-ribose 1-phosphate; 2-Deoxy-D-ribose 5-phosphate; D-Ribose 1,5-bisphosphate; beta-D-Glucose 6-phosphate; D-Ribulose 1,5-bisphosphate; 6-Phospho-2-dehydro-D-gluconate; D-Glucono-1,5-lactone 6-phosphate; Deoxyribose; Sedoheptulose; 2-Amino-2-deoxy-D-gluconate; 2-Dehydro-3-deoxy-6-phospho-D-gluconate; Sedoheptulose 7-phosphate; D-arabino-Hex-3-ulose 6-phosphate; 2-Keto-D-gluconic acid; D-Glucosaminate-6-phosphate

Modules complete in this genome
* Pentose phosphate pathway (Pentose phosphate cycle) (M00004)
* PRPP biosynthesis, ribose-5P => PRPP (M00005)
* Pentose phosphate pathway, oxidative phase, glucose-6P => ribulose-5P (M00006)
* Pentose phosphate pathway, non-oxidative phase, fructose-6P => ribose-5P (M00007)

Related pathways
* Glycolysis / Gluconeogenesis; Pentose and glucuronate interconversions; Galactose metabolism; Purine metabolism; Pyrimidine metabolism; Histidine metabolism; Glyoxylate and dicarboxylate metabolism; Vitamin B6 metabolism
